# Salmonella enterica subsp. enterica serovar Enteritidis str. EC20121542

Carbohydrate-active enzymes of this genome, by CAZy family (locus or protein name [GenBank protein]).
Taxonomy ID: 1412557
Lineage: cellular organisms; Bacteria; Pseudomonadati; Pseudomonadota; Gammaproteobacteria; Enterobacterales; Enterobacteriaceae; Salmonella; Salmonella enterica; Salmonella enterica subsp. enterica; Salmonella enterica subsp. enterica serovar Enteritidis
Glycoside Hydrolases (GH) in 46 proteins; GlycosylTransferases (GT) in 43 proteins; Carbohydrate Esterases (CE) in 3 proteins; Carbohydrate-Binding Modules (CBM) in 12 proteins

GH1 (2): AV35_20665 [AHS58033.1]; AV35_16530 [AHS57331.1]
GH3 (2): AV35_12230 [AHS56603.1]; AV35_10655 [AHS56332.1]
GH4 (2): AV35_23525 [AHS58496.1]; AV35_09990 [AHS56219.1]
GH8 (1): AV35_19730 [AHS57875.1]
GH13 (4): AV35_08670 [AHS55984.1]; AV35_20025 (MalS) [AHS57925.1]; AV35_24260 [AHS58625.1]; AV35_06075 [AHS55542.1]
GH18+CBM5 (1): AV35_00095 [AHS54536.1]
GH19 (1): AV35_06725 (fragment) [AHS55653.1]
GH19+CBM73 (1): AV35_01355 [AHS54756.1]
GH23 (5): AV35_14505 [AHS56978.1]; AV35_07170 (EmtA) [AHS55727.1]; AV35_15535 [AHS57154.1]; AV35_25050 [AHS58745.1]; AV35_16910 (MltC) [AHS57393.1]
GH23+CBM50+CBM50 (1): AV35_01495 (MltD) [AHS54778.1]
GH24 (2): AV35_19655 (fragment) [AHS57863.1]; AV35_06635 [AHS55640.1]
GH31 (3): AV35_00230 [AHS54559.1]; AV35_20495 [AHS58011.1]; AV35_22000 [AHS58248.1]
GH33 (1): AV35_10405 [AHS56292.1]
GH37 (2): AV35_07185 (TreA) [AHS55730.1]; AV35_19645 (TreF) [AHS57861.1]
GH43 (1): AV35_00870 [AHS54668.1]
GH73 (2): AV35_20015 [AHS57924.1]; AV35_10810 (FlgJ) [AHS56360.1]
GH77 (1): AV35_19170 (MalQ) [AHS57774.1]
GH102 (1): AV35_16170 (MltA) [AHS57269.1]
GH103 (1): AV35_15280 [AHS57106.1]
GH105 (1): AV35_06360 [AHS55589.1]
GH108 (2): AV35_00085 [AHS54534.1]; AV35_08125 [AHS55885.1]
GH127 (1): AV35_20105 [AHS57940.1]
GH186 (2): AV35_10990 (MdoG) [AHS56392.1]; AV35_08315 (MdoD) [AHS55919.1]
GHnc (1): AV35_20785 [AHS58052.1]
GT1 (1): AV35_14940 [AHS57052.1]
GT2 (10): AV35_11795 [AHS56523.1]; AV35_03005 [AHS55043.1]; AV35_20275 [AHS57970.1]; AV35_11955 [AHS56554.1]; AV35_11805 [AHS56525.1]; AV35_19740 (BcsA) [AHS57877.1]; AV35_10985 [AHS56391.1]; AV35_12905 [AHS56715.1]; AV35_11935 [AHS56550.1]; AV35_13470 (short fragment) [AHS56811.1]
GT4 (6): AV35_20350 [AHS57985.1]; AV35_20335 [AHS57982.1]; AV35_11880 [AHS56539.1]; AV35_11910 [AHS56545.1]; AV35_20310 [AHS57977.1]; AV35_11800 [AHS56524.1]
GT5 (1): AV35_19275 (GlgA) [AHS57795.1]
GT8 (2): AV35_20325 [AHS57980.1]; AV35_20330 [AHS57981.1]
GT9 (3): AV35_20295 [AHS57974.1]; AV35_20300 [AHS57975.1]; AV35_20355 [AHS57986.1]
GT19 (1): AV35_01335 (LpxB) [AHS54752.1]
GT20 (1): AV35_06265 [AHS55573.1]
GT26 (1): AV35_21480 [AHS58171.1]
GT28 (1): AV35_00750 (MurG) [AHS54646.1]
GT30 (1): AV35_20360 [AHS57987.1]
GT35 (2): AV35_19270 [AHS57794.1]; AV35_19175 [AHS57775.1]
GT51 (4): AV35_19055 (MrcA) [AHS57754.1]; AV35_14290 [AHS56942.1]; AV35_18100 (MtgA) [AHS57595.1]; AV35_01120 (MrcB) [AHS54711.1]
GT56 (1): AV35_21470 [AHS58169.1]
GT73 (1): AV35_20315 [AHS57978.1]
GT83 (1): AV35_12920 (ArnT) [AHS56718.1]
GT119 (2): AV35_00745 [AHS54645.1]; AV35_03420 [AHS55116.1]
GT120 (1): AV35_21475 [AHS58170.1]
GT121 (1): AV35_20305 [AHS57976.1]
GTnc (2): AV35_11945 [AHS56552.1]; AV35_22800 [AHS58378.1]
CE8 (1): AV35_04205 [AHS55236.1]
CE9 (1): AV35_03675 (NagA) [AHS55152.1]
CE11 (1): AV35_00780 (LpxC) [AHS54652.1]
CBM34+GH13 (1): AV35_02170 [AHS54894.1]
CBM48+GH13 (4): AV35_19285 [AHS57797.1]; AV35_08675 [AHS55985.1]; AV35_19290 [AHS57798.1]; AV35_08665 [AHS55983.1]
CBM50 (4): AV35_15780 (NlpD) [AHS57200.1]; AV35_06470 [AHS55610.1]; AV35_16455 [AHS57317.1]; AV35_15060 [AHS57073.1]